EMBL GEMs Antarctobacter heliothermus DSM 11445: Citric Acid Cycle
Organism: Antarctobacter heliothermus DSM 11445
10 reactions and 15 genes.
The model file names no subsystems; reactions are grouped by the subsystem or pathway that their identifiers have in BiGG, VMH, KEGG or MetaCyc, so a group may be only a fragment of its pathway.

1. Oxoglutarate dehydrogenase (dihydrolipoamide S-succinyltransferase), EC 2.3.1.61
   CoA + S Succinyldihydrolipoamide => Succinyl-CoA + Dihydrolipoamide  (cytosol)
   Genes: WP_089278900.1

2. Succinyl-CoA synthetase (ADP-forming), EC 6.2.1.5
   ATP + CoA + Succinate <=> ADP + Phosphate + Succinyl-CoA  (cytosol)
   Genes: WP_089278895.1 and WP_089278897.1

3. Fumarase, EC 4.2.1.2
   Fumarate + H2O <=> L-Malate  (cytosol)
   Genes: WP_089277909.1

4. Malate dehydrogenase, EC 1.1.1.37
   L-Malate + NAD+ <=> H+ + NADH + Oxaloacetate  (cytosol)
   Genes: WP_089278893.1 or WP_089279957.1 or WP_089280477.1

5. Citrate synthase, EC 2.3.3.3
   Acetyl-CoA + H2O + Oxaloacetate => Citrate + CoA + H+  (cytosol)
   Genes: WP_089275946.1

6. Aconitase, EC 4.2.1.3
   Citrate <=> Isocitrate  (cytosol)
   Genes: WP_089276234.1 or WP_089278512.1

7. Aconitase (half-reaction B, Isocitrate hydro-lyase), EC 4.2.1.3
   Cis-Aconitate + H2O <=> Isocitrate  (cytosol)
   Genes: WP_089276234.1 or WP_089278512.1 or WP_089278663.1

8. Isocitrate dehydrogenase (NADP), EC 1.1.1.42
   Isocitrate + NADP+ <=> 2-Oxoglutarate + CO2 + NADPH  (cytosol)
   Genes: WP_089276511.1 or WP_089278187.1

9. 2-Oxogluterate dehydrogenase, EC 2.3.1.61
   2-Oxoglutarate + CoA + NAD+ => CO2 + NADH + Succinyl-CoA  (cytosol)
   Genes: WP_089276968.1 and WP_089278899.1 and WP_089278900.1

10. Aconitase (half-reaction A, Citrate hydro-lyase), EC 4.2.1.3
   Citrate <=> Cis-Aconitate + H2O  (cytosol)
   Genes: WP_089276234.1 or WP_089278512.1 or WP_089278663.1